Methylglyoxal Metabolism in Pontibacillus chungwhensis BH030062
Subsystem of EMBL GEMs Pontibacillus chungwhensis BH030062, a genome-scale metabolic model of Pontibacillus chungwhensis BH030062. It holds 3 reactions and 4 genes.
The model file names no subsystems; reactions are grouped by the subsystem or pathway that their identifiers have in BiGG, VMH, KEGG or MetaCyc, so a group may be only a fragment of its pathway.

- H2O + (R)-S-Lactoylglutathione -> Reduced glutathione + H+ + D-Lactate in the cytosol. Hydroxyacylglutathione hydrolase (EC 3.1.2.6), encoded by WP_036782118.1.
- Dihydroxyacetone phosphate -> Methylglyoxal + Phosphate in the cytosol. Methylglyoxal synthase (EC 4.2.3.3), encoded by WP_036779362.1 or WP_036784237.1 (can also be spontaneous).
- H+ + Methylglyoxal + NADH -> D-Lactaldehyde + NAD+ in the cytosol. D-Lactaldehyde:NAD+ 1-oxidoreductase (EC 1.1.1.79), encoded by WP_036785425.1.